Arginine and proline metabolism in Candidatus Nanoperiomorbus periodonticus
Subsystem of 2080845.3 (emmamglass/ProbioticsAndWomensHealth), a genome-scale metabolic model of Candidatus Nanoperiomorbus periodonticus. It holds 3 reactions and 2 genes.
The model file names no subsystems; reactions are grouped by the subsystem or pathway that their identifiers have in BiGG, VMH, KEGG or MetaCyc, so a group may be only a fragment of its pathway.
The model names genes by KEGG entries, such as saal:L336_0585. These are probably homologs, not this organism's own genes.

1. N-acetyl-L-citrulline amidohydrolase, EC 3.5.1.16
   N-Acetyl-L-citrulline + H2O <-> Acetate + Citrulline  (cytosol)
   Genes: saal:L336_0585

2. 2-N-acetyl-L-ornithine amidohydrolase, EC 3.5.1.14, 3.5.1.16
   N-Acetylornithine + H2O <-> Ornithine + Acetate  (cytosol)
   Genes: saal:L336_0585

3. 4-Guanidinobutanamide amidohydrolase, EC 3.5.1.4
   4-Guanidinobutanamide + H2O -> 4-Guanidinobutanoate + NH3  (cytosol)
   Genes: lagg:B0E33_10030

Genes: saal:L336_0585, lagg:B0E33_10030